Organism: Burkholderia puraquae. Proteins placed by automatic annotation (unreviewed entries).

Sub-pathway: xanthine from guanine
Step 1 of 1: guanine deaminase (EC 3.5.4.3). Genes: B7G54_14755 (A0A1X1PIB1)
  guanine + H2O + H(+) = xanthine + NH4(+) [RHEA:14665]

Pathway: guanine degradation (purine metabolism) in Burkholderia puraquae.
